L-alanine biosynthesis III

Organism: Glycine max
Source: SoyCyc table of 20230103 (computationally predicted pathway/genome database)

Steps:
1. L-cysteine + an [L-cysteine desulfurase]-L-cysteine <=> L-alanine + an [L-cysteine desulfurase]-S-sulfanyl-L-cysteine (EC 2.8.1.7; RXN0-308)
   enzyme: L-cysteine:[protein cysteine] sulfurtransferase, encoded by Glyma.08G156300, Glyma.01G197100, Glyma.15G127400, Glyma.11G044600, Glyma.09G021000, Glyma.05G191000, Glyma.05G191100

Genes (7): Glyma.08G156300, Glyma.01G197100, Glyma.15G127400, Glyma.11G044600, Glyma.09G021000, Glyma.05G191000, Glyma.05G191100

Identifier: PWY0-1021
Pathway class: L-alanine Biosynthesis
Evidence in the reference record: experimental

Summary (from the reference record of this pathway):
General background: The formation of alanine, one of the most abundant amino acids in plants can be synthesized in plants via two pathways; the formation of alanine from pyruvate (see L-alanine biosynthesis II) and the usage of L-cysteine as a substrate to produce L-alanine and elemental sulfur (this pathway). The enzyme catalyzing the latter, i.e. cysteine desulfurases are essential enzymes which have been found to be required in all living organisms for the synthesis of iron-sulfur (Fe-S) clusters (for review see [PMID 15951221]). Beside the formation of those Fe-S clusters the cysteine desulfurases are involved in a number of more unspecific functions through their sulfur transferase activity. Most notably is their involvement in the PWY-5354-ARA and superpathway of thiamine diphosphate biosynthesis I which constitute cofactors essential for numerous reactions in plants (e.g. [PMID 11578927] as well as their participation in photosynthetic processes About the pathway: Arabidopsis thaliana contains two cysteine desulfurases located in mitochondria and chloroplasts. The plastidic cysteine desulfurase, i.e. NFS2 (AT1G08490) has been investigated in some detail revealing the involvement of the enzyme in Fe-S cluster biosynthesis and/or Selenium metabolism [PMID 12033984] [PMID 12427997]. The mitochondrial form of cysteine desulfurase, i.e. NFS1 (AT5G65720) has been discussed as a proof for the existence of a conserved Fe/S-cluster biosynthesis in mitochondria which is probably linked to intracellular iron homeostasis [PMID 11158531]. Proteins involved in the sulfur (SUF) protein-mediated Fe-S cluster biogenesis such as AtSufE have been shown to induce both the mitochondrial and the plastidic form of cysteine desulfursase [PMID 16437155]. Silencing of the plastidic cysteine desulfurase did not influence the mitochondrial form corroborating the finding that mitochondria and chloroplasts have separate, crucial cysteine desulfurases and Fe-S cluster assembly mechanisms [PMID 17372218].
